A KEGG organism pathway
Organism: Salpingoeca rosetta (Eukaryotes > Protists > other Opisthokonta > Choanoflagellates)
The steps and any description are KEGG's general ones. This genome's genes are matched to them by orthology.

[Reaction sequence 1]
Step 1: Pyruvate + Thiamin diphosphate => 2-(alpha-Hydroxyethyl)thiamine diphosphate. Pyruvate + Thiamin diphosphate <=> 2-(alpha-Hydroxyethyl)thiamine diphosphate + CO2 (R00014, EC 1.2.4.1). Catalysed by pyruvate dehydrogenase E1 component subunit alpha: PTSG_04464; pyruvate dehydrogenase E1 component subunit beta: PTSG_02325.
Step 2: 2-(alpha-Hydroxyethyl)thiamine diphosphate + Enzyme N6-(lipoyl)lysine <=> [Dihydrolipoyllysine-residue acetyltransferase] S-acetyldihydrolipoyllysine + Thiamin diphosphate (R03270, EC 1.2.4.1). Catalysed by pyruvate dehydrogenase E1 component subunit alpha: PTSG_04464; pyruvate dehydrogenase E1 component subunit beta: PTSG_02325.
Step 3: [Dihydrolipoyllysine-residue acetyltransferase] S-acetyldihydrolipoyllysine <=> Acetyl-CoA + Enzyme N6-(dihydrolipoyl)lysine. Acetyl-CoA + Enzyme N6-(dihydrolipoyl)lysine <=> CoA + [Dihydrolipoyllysine-residue acetyltransferase] S-acetyldihydrolipoyllysine (R02569, EC 2.3.1.12). Catalysed by pyruvate dehydrogenase E2 component (dihydrolipoyllysine-residue acetyltransferase): PTSG_05890.
Alternative to steps 1-3: Pyruvate => Acetyl-CoA. Pyruvate + CoA + NAD+ <=> Acetyl-CoA + CO2 + NADH + H+ (R00209, EC 1.2.1.104). Catalysed by pyruvate dehydrogenase E1 component subunit alpha: PTSG_04464; pyruvate dehydrogenase E1 component subunit beta: PTSG_02325; dihydrolipoyl dehydrogenase: PTSG_08382; pyruvate dehydrogenase E2 component (dihydrolipoyllysine-residue acetyltransferase): PTSG_05890.
Step 4: Enzyme N6-(dihydrolipoyl)lysine <=> Enzyme N6-(lipoyl)lysine. Enzyme N6-(dihydrolipoyl)lysine + NAD+ <=> Enzyme N6-(lipoyl)lysine + NADH + H+ (R07618, EC 1.8.1.4). Catalysed by dihydrolipoyl dehydrogenase: PTSG_08382.

[Reaction sequence 2 (genes listed for only part of it)]
Step 1: alpha-D-Glucose => alpha-D-Glucose 6-phosphate. ATP + alpha-D-Glucose <=> ADP + alpha-D-Glucose 6-phosphate (R01786, EC 2.7.1.2). Catalysed by glucokinase: PTSG_09250. Alternatively: alpha-D-Glucose + ADP <=> alpha-D-Glucose 6-phosphate + AMP (R09085, EC 2.7.1.147). Catalysed by ADP-dependent glucokinase: PTSG_12687.
Step 2: alpha-D-Glucose 6-phosphate <=> D-Fructose 6-phosphate (R13199, EC 5.3.1.9). Catalysed by glucose-6-phosphate isomerase: PTSG_06510.
Step 3: D-Fructose 6-phosphate => D-Fructose 1,6-bisphosphate. ATP + D-Fructose 6-phosphate <=> ADP + D-Fructose 1,6-bisphosphate (R00756, EC 2.7.1.11). Catalysed by 6-phosphofructokinase 1: PTSG_05032.
Step 4: D-Fructose 1,6-bisphosphate <=> Glycerone phosphate + D-Glyceraldehyde 3-phosphate (R01068, EC 4.1.2.13). Catalysed by fructose-bisphosphate aldolase, class II: PTSG_03195.
Step 5: Glycerone phosphate <=> D-Glyceraldehyde 3-phosphate. D-Glyceraldehyde 3-phosphate <=> Glycerone phosphate (R01015, EC 5.3.1.1). Catalysed by triosephosphate isomerase (TIM): PTSG_08278.
Step 6: D-Glyceraldehyde 3-phosphate <=> 3-Phospho-D-glyceroyl phosphate. Reaction R01061 or R01063. No gene is listed for this step.
Step 7: 3-Phospho-D-glyceroyl phosphate <=> 3-Phospho-D-glycerate. ATP + 3-Phospho-D-glycerate <=> ADP + 3-Phospho-D-glyceroyl phosphate (R01512, EC 2.7.2.3). Catalysed by phosphoglycerate kinase: PTSG_00290.
Step 8: 3-Phospho-D-glycerate <=> 2-Phospho-D-glycerate. 2-Phospho-D-glycerate <=> 3-Phospho-D-glycerate (R01518, EC 5.4.2.11). Catalysed by 2,3-bisphosphoglycerate-dependent phosphoglycerate mutase: PTSG_08242.
Step 9: 2-Phospho-D-glycerate <=> Phosphoenolpyruvate. 2-Phospho-D-glycerate <=> Phosphoenolpyruvate + H2O (R00658, EC 4.2.1.11). Catalysed by enolase 1/2/3: PTSG_04680.
Step 10: Phosphoenolpyruvate => Pyruvate. ATP + Pyruvate <=> ADP + Phosphoenolpyruvate (R00200, EC 2.7.1.40). Catalysed by pyruvate kinase: PTSG_00497.

[Reaction sequence 3 (genes listed for only part of it)]
Step 1: Oxaloacetate => Phosphoenolpyruvate. ATP + Oxaloacetate <=> ADP + Phosphoenolpyruvate + CO2 (R00341, EC 4.1.1.49). Catalysed by phosphoenolpyruvate carboxykinase (ATP): PTSG_03233.
Step 2: Phosphoenolpyruvate <=> 2-Phospho-D-glycerate. Reaction R00658 (PTSG_04680), as in step 9 of reaction sequence 2.
Step 3: 2-Phospho-D-glycerate <=> 3-Phospho-D-glycerate. Reaction R01518 (PTSG_08242), as in step 8 of reaction sequence 2.
Step 4: 3-Phospho-D-glycerate <=> 3-Phospho-D-glyceroyl phosphate. Reaction R01512 (PTSG_00290), as in step 7 of reaction sequence 2.
Step 5: 3-Phospho-D-glyceroyl phosphate <=> D-Glyceraldehyde 3-phosphate. Reaction R01061 or R01063. No gene is listed for this step.
Step 6: D-Glyceraldehyde 3-phosphate <=> Glycerone phosphate. Reaction R01015 (PTSG_08278), as in step 5 of reaction sequence 2.
Step 7: Glycerone phosphate + D-Glyceraldehyde 3-phosphate <=> D-Fructose 1,6-bisphosphate. Reaction R01068 (PTSG_03195), as in step 4 of reaction sequence 2.
Step 8: D-Fructose 1,6-bisphosphate => D-Fructose 6-phosphate. D-Fructose 1,6-bisphosphate + H2O <=> D-Fructose 6-phosphate + Orthophosphate (R00762, EC 3.1.3.11). Catalysed by fructose-1,6-bisphosphatase I: PTSG_08676.

[Further reactions]
alpha-D-Glucose <=> beta-D-Glucose (R01602, EC 5.1.3.3). Catalysed by aldose 1-epimerase: PTSG_00586.
beta-D-Glucose => beta-D-Glucose 6-phosphate. ATP + beta-D-Glucose <=> ADP + beta-D-Glucose 6-phosphate (R01600, EC 2.7.1.2). Catalysed by glucokinase: PTSG_09250.
beta-D-Glucose <=> beta-D-Glucose 6-phosphate. beta-D-Glucose + ADP <=> beta-D-Glucose 6-phosphate + AMP (R09086, EC 2.7.1.147). Catalysed by ADP-dependent glucokinase: PTSG_12687.
alpha-D-Glucose 6-phosphate <=> beta-D-Glucose 6-phosphate (R02739, EC 5.1.3.15, 5.3.1.9). Catalysed by glucose-6-phosphate 1-epimerase: PTSG_07295, PTSG_07916; glucose-6-phosphate isomerase: PTSG_06510.
alpha-D-Glucose 6-phosphate <=> beta-D-Fructose 6-phosphate (R02740, EC 5.3.1.9). Catalysed by glucose-6-phosphate isomerase: PTSG_06510.
Acetate => Acetyl-CoA. ATP + Acetate + CoA <=> AMP + Diphosphate + Acetyl-CoA (R00235, EC 6.2.1.1). Catalysed by acetyl-CoA synthetase: PTSG_01836, PTSG_13092.
Acetaldehyde <=> Acetate. Acetaldehyde + NAD+ + H2O <=> Acetate + NADH + H+ (R00710, EC 1.2.1.3). Catalysed by aldehyde dehydrogenase (NAD+): PTSG_05426, PTSG_11163; aldehyde dehydrogenase family 7 member A1: PTSG_07579.
Ethanol <=> Acetaldehyde. Ethanol + NADP+ <=> Acetaldehyde + NADPH + H+ (R00746, EC 1.1.1.2). Catalysed by alcohol dehydrogenase (NADP+): PTSG_06587, PTSG_07601.
Ethanol <=> Acetaldehyde. Ethanol + NAD+ <=> Acetaldehyde + NADH + H+ (R00754, EC 1.1.1.1). Catalysed by S-(hydroxymethyl)glutathione dehydrogenase / alcohol dehydrogenase: PTSG_06707.
D-Glucose 1-phosphate <=> alpha-D-Glucose 6-phosphate (R00959, EC 5.4.2.2). Catalysed by phosphoglucomutase: PTSG_01381, PTSG_07123.

[Compounds on the reference map, across all species]
Pyruvate; Acetyl-CoA; D-Glucose; Acetate; Oxaloacetate; Thiamin diphosphate; Phosphoenolpyruvate; Acetaldehyde; D-Fructose 6-phosphate; D-Glucose 1-phosphate; Glycerone phosphate; D-Glyceraldehyde 3-phosphate; (S)-Lactate; 3-Phospho-D-glycerate; beta-D-Glucose; 3-Phospho-D-glyceroyl phosphate; alpha-D-Glucose; D-Fructose 1,6-bisphosphate; Ethanol; 2-Phospho-D-glycerate; alpha-D-Glucose 6-phosphate; 2,3-Bisphospho-D-glycerate; beta-D-Glucose 6-phosphate; Salicin; 2-(alpha-Hydroxyethyl)thiamine diphosphate; Arbutin; Arbutin 6-phosphate; Salicin 6-phosphate; Enzyme N6-(lipoyl)lysine; Enzyme N6-(dihydrolipoyl)lysine; [Dihydrolipoyllysine-residue acetyltransferase] S-acetyldihydrolipoyllysine

The pathway described above: Glycolysis / Gluconeogenesis - Salpingoeca rosetta
KEGG pathway sre00010
Class: Metabolism > Carbohydrate metabolism

Glycolysis is the process of converting glucose into pyruvate and generating small amounts of ATP (energy) and NADH (reducing power). It is a central pathway that produces important precursor metabolites: six-carbon compounds of glucose-6P and fructose-6P and three-carbon compounds of glycerone-P, glyceraldehyde-3P, glycerate-3P, phosphoenolpyruvate, and pyruvate. Acetyl-CoA, another important precursor metabolite, is produced by oxidative decarboxylation of pyruvate. When the enzyme genes of this pathway are examined in completely sequenced genomes, the reaction steps of three-carbon compounds from glycerone-P to pyruvate form a conserved core module, which is found in almost all organisms and which sometimes contains operon structures in bacterial genomes. Gluconeogenesis is a synthesis pathway of glucose from noncarbohydrate precursors. It is essentially a reversal of glycolysis with minor variations of alternative paths.

[Modules complete in this genome]
Pyruvate oxidation, pyruvate => acetyl-CoA (M00307)

[Related pathways]
Citrate cycle (TCA cycle); Pentose phosphate pathway; Starch and sucrose metabolism; Pyruvate metabolism; Propanoate metabolism; Carbon fixation by Calvin cycle
